Pathway: Vitamin B6 metabolism - Leptothrix cholodnii
KEGG pathway lch00750
Organism: Leptothrix cholodnii (Prokaryotes > Bacteria > Betaproteobacteria > Leptothrix)
Genes are placed on KEGG's reference pathway by orthology. The organism may not use every step.
Class: Metabolism > Metabolism of cofactors and vitamins

Pyridoxal phosphate biosynthesis, erythrose-4P => pyridoxal-P (module M00124, partly present):
1) D-Erythrose 4-phosphate <=> 4-Phospho-D-erythronate. Reaction R01825. No gene is listed for this step.
2) 4-Phospho-D-erythronate <=> 2-Oxo-3-hydroxy-4-phosphobutanoate. Reaction R04210. No gene is listed for this step.
3) 2-Oxo-3-hydroxy-4-phosphobutanoate <=> O-Phospho-4-hydroxy-L-threonine. O-Phospho-4-hydroxy-L-threonine + 2-Oxoglutarate <=> 2-Oxo-3-hydroxy-4-phosphobutanoate + L-Glutamate (R05085, EC 2.6.1.52). Catalysed by phosphoserine aminotransferase: Lcho_3014.
4) O-Phospho-4-hydroxy-L-threonine => 2-Amino-3-oxo-4-phosphonooxybutyrate. O-Phospho-4-hydroxy-L-threonine + NAD+ <=> 2-Amino-3-oxo-4-phosphonooxybutyrate + NADH + H+ (R05681, EC 1.1.1.262). Catalysed by 4-hydroxythreonine-4-phosphate dehydrogenase: Lcho_1612.
5) 2-Amino-3-oxo-4-phosphonooxybutyrate => 3-Amino-2-oxopropyl phosphate. 2-Amino-3-oxo-4-phosphonooxybutyrate <=> 3-Amino-2-oxopropyl phosphate + CO2 (R07406, EC 1.1.1.262). Catalysed by 4-hydroxythreonine-4-phosphate dehydrogenase: Lcho_1612.
6) 3-Amino-2-oxopropyl phosphate => Pyridoxine phosphate. 3-Amino-2-oxopropyl phosphate + 1-Deoxy-D-xylulose 5-phosphate <=> Pyridoxine phosphate + Orthophosphate + 2 H2O (R05838, EC 2.6.99.2). Catalysed by pyridoxine 5-phosphate synthase: Lcho_0595.
7) Pyridoxine phosphate => Pyridoxal phosphate. Pyridoxine phosphate + Oxygen <=> Hydrogen peroxide + Pyridoxal phosphate (R00278, EC 1.4.3.5). Catalysed by pyridoxamine 5'-phosphate oxidase: Lcho_0262, Lcho_2922.

Further reactions:
* O-Phospho-4-hydroxy-L-threonine => 4-Hydroxy-L-threonine. O-Phospho-4-hydroxy-L-threonine + H2O <=> 4-Hydroxy-L-threonine + Orthophosphate (R05086, EC 4.2.3.1). Catalysed by threonine synthase: Lcho_2024.
* Pyridoxine <=> Pyridoxal. Pyridoxine + Oxygen <=> Pyridoxal + Hydrogen peroxide (R01711, EC 1.4.3.5). Catalysed by pyridoxamine 5'-phosphate oxidase: Lcho_0262, Lcho_2922.
* Pyridoxamine phosphate => Pyridoxal phosphate. Pyridoxamine phosphate + H2O + Oxygen <=> Pyridoxal phosphate + Ammonia + Hydrogen peroxide (R00277, EC 1.4.3.5). Catalysed by pyridoxamine 5'-phosphate oxidase: Lcho_0262, Lcho_2922.
* Pyridoxamine <=> Pyridoxal. Pyridoxamine + H2O + Oxygen <=> Pyridoxal + Ammonia + Hydrogen peroxide (R01710, EC 1.4.3.5). Catalysed by pyridoxamine 5'-phosphate oxidase: Lcho_0262, Lcho_2922.
